Organism: Magnolia biondii
Source: MapMan bin assignment (PLAZA 5.0)

Genes assigned to this bin (13):
MBI05_g47467_MAGBIO, MBI04_g07214_MAGBIO, MBI16_g28229_MAGBIO, MBI15_g26747_MAGBIO, MBI18_g31614_MAGBIO, MBI16_g43108_MAGBIO, MBI10_g18940_MAGBIO, MBI11_g04752_MAGBIO, MBI01_g10305_MAGBIO, MBI16_g22910_MAGBIO, MBI04_g39573_MAGBIO, MBI14_g21000_MAGBIO, MBI15_g16941_MAGBIO

MapMan bin: Protein homeostasis > proteolysis > cysteine-type peptidase activities > C97-class peptidase (PPPDE)
Identifier: 19.4.1.7
Parent bin: Protein homeostasis > proteolysis > cysteine-type peptidase activities
